Phenylalanine, tyrosine and tryptophan biosynthesis - Haematobacter massiliensis
KEGG pathway hml00400
Organism: Haematobacter massiliensis (Prokaryotes > Bacteria > Alphaproteobacteria > Haematobacter)
Projected from a reference pathway through KEGG orthologs, so not all of it need apply to this organism.
Class: Metabolism > Amino acid metabolism

Shikimate pathway, phosphoenolpyruvate + erythrose-4P => chorismate (module M00022, complete in this genome):
Step 1: Phosphoenolpyruvate + D-Erythrose 4-phosphate => 2-Dehydro-3-deoxy-D-arabino-heptonate 7-phosphate. Phosphoenolpyruvate + D-Erythrose 4-phosphate + H2O <=> 2-Dehydro-3-deoxy-D-arabino-heptonate 7-phosphate + Orthophosphate (R01826, EC 2.5.1.54). Catalysed by 3-deoxy-7-phosphoheptulonate synthase: HmaOT1_09110.
Step 2: 2-Dehydro-3-deoxy-D-arabino-heptonate 7-phosphate => 3-Dehydroquinate. 2-Dehydro-3-deoxy-D-arabino-heptonate 7-phosphate <=> 3-Dehydroquinate + Orthophosphate (R03083, EC 4.2.3.4). Catalysed by 3-dehydroquinate synthase: HmaOT1_09015.
Step 3: 3-Dehydroquinate <=> 3-Dehydroshikimate. 3-Dehydroquinate <=> 3-Dehydroshikimate + H2O (R03084, EC 4.2.1.10). Catalysed by 3-dehydroquinate dehydratase II: HmaOT1_14060, aroQ (HmaOT1_11415).
Step 4: 3-Dehydroshikimate <=> Shikimate. Shikimate + NADP+ <=> 3-Dehydroshikimate + NADPH + H+ (R02413, EC 1.1.1.25). Catalysed by shikimate dehydrogenase: HmaOT1_13760.
Step 5: Shikimate => Shikimate 3-phosphate. ATP + Shikimate <=> ADP + Shikimate 3-phosphate (R02412, EC 2.7.1.71). Catalysed by shikimate kinase: HmaOT1_09020.
Step 6: Shikimate 3-phosphate <=> 5-O-(1-Carboxyvinyl)-3-phosphoshikimate. Phosphoenolpyruvate + Shikimate 3-phosphate <=> Orthophosphate + 5-O-(1-Carboxyvinyl)-3-phosphoshikimate (R03460, EC 2.5.1.19). Catalysed by 3-phosphoshikimate 1-carboxyvinyltransferase: aroA (HmaOT1_04945).
Step 7: 5-O-(1-Carboxyvinyl)-3-phosphoshikimate => Chorismate. 5-O-(1-Carboxyvinyl)-3-phosphoshikimate <=> Chorismate + Orthophosphate (R01714, EC 4.2.3.5). Catalysed by chorismate synthase: HmaOT1_12250.

Tryptophan biosynthesis, chorismate => tryptophan (module M00023, complete in this genome):
Step 1: Chorismate => Anthranilate. Chorismate + Ammonia <=> Anthranilate + Pyruvate + H2O (R00985, EC 4.1.3.27). Catalysed by anthranilate synthase component I: HmaOT1_04110; anthranilate synthase component II: HmaOT1_08685. Alternatively: Chorismate + L-Glutamine <=> Anthranilate + Pyruvate + L-Glutamate (R00986, EC 4.1.3.27). Catalysed by anthranilate synthase component I: HmaOT1_04110; anthranilate synthase component II: HmaOT1_08685.
Step 2: Anthranilate <=> N-(5-Phospho-D-ribosyl)anthranilate. N-(5-Phospho-D-ribosyl)anthranilate + Diphosphate <=> Anthranilate + 5-Phospho-alpha-D-ribose 1-diphosphate (R01073, EC 2.4.2.18). Catalysed by anthranilate phosphoribosyltransferase: trpD (HmaOT1_08690).
Step 3: N-(5-Phospho-D-ribosyl)anthranilate <=> 1-(2-Carboxyphenylamino)-1-deoxy-D-ribulose 5-phosphate (R03509, EC 5.3.1.24). Catalysed by phosphoribosylanthranilate isomerase: HmaOT1_02840.
Step 4: 1-(2-Carboxyphenylamino)-1-deoxy-D-ribulose 5-phosphate <=> Indoleglycerol phosphate. 1-(2-Carboxyphenylamino)-1-deoxy-D-ribulose 5-phosphate <=> Indoleglycerol phosphate + CO2 + H2O (R03508, EC 4.1.1.48). Catalysed by indole-3-glycerol phosphate synthase: trpC (HmaOT1_07540).
Step 5: Indoleglycerol phosphate <=> L-Tryptophan. L-Serine + Indoleglycerol phosphate <=> L-Tryptophan + D-Glyceraldehyde 3-phosphate + H2O (R02722, EC 4.2.1.20). Catalysed by tryptophan synthase alpha chain: HmaOT1_03340; tryptophan synthase beta chain: trpB (HmaOT1_02850).

Phenylalanine biosynthesis, chorismate => phenylpyruvate => phenylalanine (module M00024, complete in this genome):
Step 1: Chorismate <=> Prephenate (R01715, EC 5.4.99.5). Catalysed by chorismate mutase: HmaOT1_06745.
Step 2: Prephenate => Phenylpyruvate. Prephenate <=> Phenylpyruvate + H2O + CO2 (R01373, EC 4.2.1.51). Catalysed by prephenate dehydratase: HmaOT1_12645.
Step 3: Phenylpyruvate <=> L-Phenylalanine. L-Phenylalanine + 2-Oxoglutarate <=> Phenylpyruvate + L-Glutamate (R00694, EC 2.6.1.1, 2.6.1.57, 2.6.1.9). Catalysed by aspartate aminotransferase: HmaOT1_09610, HmaOT1_16580; histidinol-phosphate aminotransferase: HmaOT1_16030, HmaOT1_11410, HmaOT1_09350; aromatic-amino-acid transaminase: HmaOT1_04425.

Tyrosine biosynthesis, chorismate => arogenate => tyrosine (module M00040, complete in this genome):
Step 1: Chorismate <=> Prephenate. Reaction R01715 (HmaOT1_06745), as in step 1 of module M00024.
Step 2: Prephenate => L-Arogenate. Oxaloacetate + L-Arogenate <=> L-Aspartate + Prephenate (R01731, EC 2.6.1.57). Catalysed by aromatic-amino-acid transaminase: HmaOT1_04425.
Step 3: L-Arogenate => L-Tyrosine. L-Arogenate + NAD+ <=> L-Tyrosine + CO2 + NADH + H+ (R00732, EC 1.3.1.43). Catalysed by cyclohexadieny/prephenate dehydrogenase: HmaOT1_11405.

Tyrosine biosynthesis, chorismate => HPP => tyrosine (module M00025, partly present):
Step 1: Chorismate <=> Prephenate. Reaction R01715 (HmaOT1_06745), as in step 1 of module M00024.
Step 2: Prephenate <=> 3-(4-Hydroxyphenyl)pyruvate. Prephenate + NAD+ <=> 3-(4-Hydroxyphenyl)pyruvate + CO2 + NADH + H+ (R01728, EC 1.3.1.12). Catalysed by cyclohexadieny/prephenate dehydrogenase: HmaOT1_11405.
Step 3: 3-(4-Hydroxyphenyl)pyruvate <=> L-Tyrosine. L-Tyrosine + 2-Oxoglutarate <=> 3-(4-Hydroxyphenyl)pyruvate + L-Glutamate (R00734, EC 2.6.1.1, 2.6.1.57, 2.6.1.9). Catalysed by aspartate aminotransferase: HmaOT1_09610, HmaOT1_16580; histidinol-phosphate aminotransferase: HmaOT1_16030, HmaOT1_11410, HmaOT1_09350; aromatic-amino-acid transaminase: HmaOT1_04425.

Further reactions:
* L-Arogenate => L-Phenylalanine. L-Arogenate <=> L-Phenylalanine + H2O + CO2 (R00691, EC 4.2.1.51). Catalysed by prephenate dehydratase: HmaOT1_12645.
* 3-Dehydroshikimate => 3,4-Dihydroxybenzoate. 3-Dehydroshikimate <=> 3,4-Dihydroxybenzoate + H2O (R01627, EC 4.2.1.118). Catalysed by 3-dehydroshikimate dehydratase: HmaOT1_14030.
* Shikimate <=> 3-Dehydroshikimate. Shikimate + NAD+ <=> 3-Dehydroshikimate + NADH + H+ (R06847, EC 1.1.1.24). Catalysed by quinate/shikimate dehydrogenase (NAD+): HmaOT1_14065.
* Indoleglycerol phosphate <=> Indole. Indoleglycerol phosphate <=> Indole + D-Glyceraldehyde 3-phosphate (R02340, EC 4.2.1.20). Catalysed by tryptophan synthase alpha chain: HmaOT1_03340; tryptophan synthase beta chain: trpB.
* Indole => L-Tryptophan. L-Serine + Indole <=> L-Tryptophan + H2O (R00674, EC 4.2.1.20). Catalysed by tryptophan synthase alpha chain: HmaOT1_03340; tryptophan synthase beta chain: trpB.
* Quinate <=> 3-Dehydroquinate. Quinate + NAD+ <=> 3-Dehydroquinate + NADH + H+ (R01872, EC 1.1.1.24). Catalysed by quinate/shikimate dehydrogenase (NAD+): HmaOT1_14065.

Modules complete in this genome:
* Shikimate pathway, phosphoenolpyruvate + erythrose-4P => chorismate (M00022)
* Tryptophan biosynthesis, chorismate => tryptophan (M00023)
* Phenylalanine biosynthesis, chorismate => phenylpyruvate => phenylalanine (M00024)
* Tyrosine biosynthesis, chorismate => arogenate => tyrosine (M00040)
